Protein sumoylation in Botrytis porri

Class: Protein modification. Proteins placed by automatic annotation (unreviewed entries).

Other members. Genes: BPOR_0876g00050 (A0A4Z1K9Z8), BPOR_0654g00030 (A0A4Z1KII4), BPOR_0327g00090 (A0A4Z1KJE6)
